Purine nucleoside salvage in Pseudooceanicola sediminis

Class: Purine metabolism. Proteins placed by automatic annotation (unreviewed entries).

Other members. Genes: DL237_06700 (A0A399J202)
